MapMan bin: RNA biosynthesis > RNA polymerase II-dependent transcription > transcription co-activation > TFIId complex > component TAF2
Species: Chlamydomonas reinhardtii
Database: MapMan bin assignment (PLAZA 5.0)
Identifier: 15.3.4.2.3
Parent bin: RNA biosynthesis > RNA polymerase II-dependent transcription > transcription co-activation > TFIId complex

Genes assigned to this bin (1):
- CHLRE_13g583500v5 (uncharacterized protein)
